One subsystem of EMBL GEMs Chthonomonas calidirosea T49, a genome-scale metabolic model of Chthonomonas calidirosea T49: 3 reactions and 1 gene.
The model file names no subsystems; reactions are grouped by the subsystem or pathway that their identifiers have in BiGG, VMH, KEGG or MetaCyc, so a group may be only a fragment of its pathway.

1. FAO10
   ATP + 9 CoA + 7 FAD + 8 H2O + 8 NAD+ + Octadecenoate (n-C18:1) -> 9 Acetyl-CoA + AMP + 7 FADH2 + 8 H+ + 8 NADH + Diphosphate  (cytosol)

2. Fatty acid oxidation (octadecanoate)
   ATP + 9 CoA + 8 FAD + 8 H2O + 8 NAD+ + Octadecanoate (n-C18:0) -> 9 Acetyl-CoA + AMP + 8 FADH2 + 8 H+ + 8 NADH + Diphosphate  (cytosol)

3. PLCD
   H2O + Phosphatidyl 1D myo inositol -> 1,2-Diacyl-sn-glycerol (dihexadecanoyl, n-C16:0) + H+ + 1D-myo-Inositol 1-phosphate  (cytosol)
   Genes: WP_016482929.1

Subsystem: Fatty Acid Metabolism